Thymidylate biosynthesis in Thiohalocapsa PB-PSB1

Genome GCA_016745215.1 (Gammaproteobacteria); 4 of 7 orthologous groups present.

- NrdD, Anaerobic ribonucleoside-triphosphate reductase (COG1328; EC 1.1.98.6): N838_05060 (QQO52834.1, 695 aa)
  a ribonucleoside 5'-triphosphate + formate + H(+) = a 2'-deoxyribonucleoside 5'-triphosphate + CO2 + H2O
- Dcd, dCTP deaminase (COG0717; EC 3.5.4.13): N838_00760 (QQO52122.1, 189 aa)
  dCTP + H2O + H(+) = dUTP + NH4(+)
- ThyA, Thymidylate synthase (COG0207; EC 2.1.1.45): N838_13505 (QQO54210.1, 279 aa)
  dUMP + (6R)-5,10-methylene-5,6,7,8-tetrahydrofolate = 7,8-dihydrofolate + dTMP
- Tmk, Thymidylate kinase (COG0125; EC 2.7.4.9): N838_04075 (QQO52671.1, 214 aa)
  dTMP + ATP = dTDP + ADP
Not found in this genome: Dut (COG0756), Dut2 (COG4508), ThyX (COG1351)
